GMP biosynthesis in Litoreibacter roseus

Class: Purine metabolism. Proteins placed by automatic annotation (unreviewed entries).

Sub-pathway: GMP from XMP (L-Gln route)
Step 1 of 1: GMP synthase (glutamine-hydrolyzing) (EC 6.3.5.2). Genes: guaA (KIN_07990, A0A6N6JC32)
  XMP + L-glutamine + ATP + H2O = GMP + L-glutamate + AMP + diphosphate + 2 H(+) [RHEA:11680]
